MapMan bin: Phytohormone action > ethylene > perception and signal transduction > EIN3 transcription factor activity > transcription factor (EIN3/EIL)
Species: Spirodela polyrhiza
Database: MapMan bin assignment (MapMan store resource 545)
Identifier: 11.5.2.8.1
Parent bin: Phytohormone action > ethylene > perception and signal transduction > EIN3 transcription factor activity

Genes assigned to this bin (1):
- spipo3g0015900
